Glycolysis in Tenuibacillus multivorans

Class: Carbohydrate degradation. Proteins placed by automatic annotation (unreviewed entries).

Sub-pathway: D-glyceraldehyde 3-phosphate and glycerone phosphate from D-glucose
Step 2 of 4: glucose-6-phosphate isomerase (EC 5.3.1.9). Genes: pgi (SAMN05216498_0683, A0A1G9WCP5)
  alpha-D-glucose 6-phosphate = beta-D-fructose 6-phosphate [RHEA:11816]
Step 3 of 4: 6-phosphofructokinase (EC 2.7.1.11). Genes: pfkA (SAMN05216498_1846, A0A1G9ZUI3)
  beta-D-fructose 6-phosphate + ATP = beta-D-fructose 1,6-bisphosphate + ADP + H(+) [RHEA:16109]

Sub-pathway: D-glyceraldehyde 3-phosphate from glycerone phosphate
Step 1 of 1: triose-phosphate isomerase (EC 5.3.1.1). Genes: tpiA (SAMN05216498_2837, A0A1H0DEL9)
  D-glyceraldehyde 3-phosphate = dihydroxyacetone phosphate [RHEA:18585]

Sub-pathway: pyruvate from D-glyceraldehyde 3-phosphate
Step 2 of 5: phosphoglycerate kinase (EC 2.7.2.3). Genes: pgk (SAMN05216498_2838, A0A1H0DE94)
  (2R)-3-phosphoglycerate + ATP = (2R)-3-phospho-glyceroyl phosphate + ADP [RHEA:14801]
Step 3 of 5: phosphoglycerate mutase (2,3-diphosphoglycerate-dependent) (EC 5.4.2.11); phosphoglycerate mutase (2,3-diphosphoglycerate-independent) (EC 5.4.2.12). Genes: gpmI (SAMN05216498_2836, A0A1H0DEP0)
  (2R)-2-phosphoglycerate = (2R)-3-phosphoglycerate [RHEA:15901]
Step 4 of 5: phosphopyruvate hydratase (EC 4.2.1.11). Genes: eno (SAMN05216498_2835, A0A1H0DEK4)
  (2R)-2-phosphoglycerate = phosphoenolpyruvate + H2O [RHEA:10164]
Step 5 of 5: pyruvate kinase (EC 2.7.1.40). Genes: SAMN05216498_1845 (A0A1G9ZU46)
  pyruvate + ATP = phosphoenolpyruvate + ADP + H(+) [RHEA:18157]
